Gut microbiome atlas model msp_0704: Phenylalanine, tyrosine and tryptophan biosynthesis
Organism: unclassified Clostridiales 5 (metagenomic species pangenome msp_0704)
17 reactions.
The model file names no subsystems; reactions are grouped by the subsystem or pathway that their identifiers have in BiGG, VMH, KEGG or MetaCyc, so a group may be only a fragment of its pathway.

- L-Serine + indol -> H2O + L-Tryptophan in the cytosol. L-Serine hydro-lyase (adding indoleglycerol-phosphate) (EC 4.2.1.20), no gene assigned.
- H+ + Pretyrosine -> H2O + CO2 + L-Phenylalanine in the cytosol. L-Arogenate hydro-lyase (decarboxylating) (EC 4.2.1.51, 4.2.1.91), no gene assigned.
- H2O + Phosphoenolpyruvate + D-Erythrose4-phosphate -> Phosphate + H+ + DAHP in the cytosol. Phosphoenolpyruvate:D-erythrose-4-phosphate (EC 2.5.1.54, 4.1.2.15), no gene assigned.
- DAHP -> Phosphate + H+ + 5-Dehydroquinate in the cytosol. 2-Dehydro-3-deoxy-D-arabino-heptonate 7-phosphate phosphate-lyase (EC 4.2.3.4, 4.6.1.3), no gene assigned.
- 5-Dehydroquinate -> H2O + 3-Dehydroshikimate in the cytosol. 3-Dehydroquinate hydro-lyase (EC 4.2.1.10), no gene assigned.
- NADP + Shikimate <-> NADPH + H+ + 3-Dehydroshikimate in the cytosol. Shikimate:NADP+ 5-oxidoreductase (EC 1.1.1.25, 1.1.1.282), no gene assigned.
- Glyceraldehyde3-phosphate + indol -> Indoleglycerol phosphate in the cytosol. (1S,2R)-1-C-(indol-3-yl)glycerol 3-phosphate (EC 4.1.2.8, 4.2.1.20), no gene assigned.
- ATP + Shikimate -> ADP + 3-phosphoshikimate in the cytosol. ATP:shikimate 3-phosphotransferase (EC 2.7.1.71), no gene assigned.
- Phosphoenolpyruvate + 3-phosphoshikimate <-> Phosphate + H+ + 5-O--1-Carboxyvinyl-3-phosphoshikimate in the cytosol. Phosphoenolpyruvate:3-phosphoshikimate (EC 2.5.1.19), no gene assigned.
- 5-O--1-Carboxyvinyl-3-phosphoshikimate -> Phosphate + H+ + Chorismate in the cytosol. 5-O-(1-Carboxyvinyl)-3-phosphoshikimate phosphate-lyase (EC 4.2.3.5), no gene assigned.
- NH3 + Chorismate -> H2O + Pyruvate + H+ + Anthranilate in the cytosol. Chorismate pyruvate-lyase (amino-accepting) (EC 4.1.3.27), no gene assigned.
- L-Glutamine + Chorismate -> Pyruvate + L-Glutamate + H+ + Anthranilate in the cytosol. Chorismate pyruvate-lyase (amino-accepting) (EC 4.1.3.27), no gene assigned.
- Chorismate -> Prephenate in the cytosol. Chorismate pyruvatemutase (EC 5.4.99.5), no gene assigned.
- H+ + Prephenate -> H2O + CO2 + Phenylpyruvate in the cytosol. Prephenate hydro-lyase (decarboxylating) (EC 4.2.1.51, 4.2.1.91), no gene assigned.
- NAD + Prephenate -> NADH + CO2 + p-hydroxyphenylpyruvate in the cytosol. Prephenate:NAD+ oxidoreductase(decarboxylating) (EC 1.3.1.12, 1.3.1.43, 1.3.1.52), no gene assigned.
- N-5-phosphoribosyl-anthranilate <-> 1-(2-carboxyphenylamino)-1-deoxyribulose 5-phosphate in the cytosol. N-(5-Phospho-beta-D-ribosyl)anthranilate ketol-isomerase (EC 5.3.1.24), no gene assigned.
- H+ + 1-(2-carboxyphenylamino)-1-deoxyribulose 5-phosphate -> H2O + CO2 + Indoleglycerol phosphate in the cytosol. 1-(2-Carboxyphenylamino)-1-deoxy-D-ribulose-5-phosphate (EC 4.1.1.48), no gene assigned.